Pathway: Thiamine metabolism - Neurospora tetrasperma
KEGG pathway nte00730
Organism: Neurospora tetrasperma (Eukaryotes > Fungi > Ascomycetes > Sordariomycetes)
Projected from a reference pathway through KEGG orthologs, so not all of it need apply to this organism.
Class: Metabolism > Metabolism of cofactors and vitamins

[Thiamine biosynthesis, pyridoxal-5P => TMP/thiamine/TPP (module M00898, partly present)]
Step 1: Glycine + NAD+ => ADP-5-ethyl-4-methylthiazole-2-carboxylate. NAD+ + Glycine + [Protein]-L-cysteine <=> ADP-5-ethyl-4-methylthiazole-2-carboxylate + Nicotinamide + [Protein]-dehydroalanine + 3 H2O (R10685, EC 2.4.2.60). Catalysed by cysteine-dependent adenosine diphosphate thiazole synthase: NEUTE1DRAFT_95662 (NEUTE1DRAFT95662).
Step 2: ADP-5-ethyl-4-methylthiazole-2-carboxylate => 2-(2-Carboxy-4-methylthiazol-5-yl)ethyl phosphate. Reaction R10711. No gene is listed for this step.
Step 3: New starting compound: Pyridoxal phosphate => 4-Amino-2-methyl-5-(phosphooxymethyl)pyrimidine. Pyridoxal phosphate + L-Histidine <=> 4-Amino-2-methyl-5-(phosphooxymethyl)pyrimidine (R10686). Catalysed by pyrimidine precursor biosynthesis enzyme: NEUTE1DRAFT_117213 (NEUTE1DRAFT117213).
Step 4: 4-Amino-2-methyl-5-(phosphooxymethyl)pyrimidine => 4-Amino-5-hydroxymethyl-2-methylpyrimidine diphosphate. ATP + 4-Amino-2-methyl-5-(phosphooxymethyl)pyrimidine <=> ADP + 4-Amino-5-hydroxymethyl-2-methylpyrimidine diphosphate (R04509, EC 2.7.4.7). Catalysed by hydroxymethylpyrimidine/phosphomethylpyrimidine kinase / thiaminase: NEUTE1DRAFT_80933 (NEUTE1DRAFT80933).
Step 5: 4-Amino-5-hydroxymethyl-2-methylpyrimidine diphosphate + 2-(2-Carboxy-4-methylthiazol-5-yl)ethyl phosphate => Thiamin monophosphate. 4-Amino-5-hydroxymethyl-2-methylpyrimidine diphosphate + 2-(2-Carboxy-4-methylthiazol-5-yl)ethyl phosphate <=> Thiamin monophosphate + Diphosphate + CO2 (R10712, EC 2.5.1.3). Catalysed by thiamine-phosphate diphosphorylase / hydroxyethylthiazole kinase: NEUTE1DRAFT_81844 (NEUTE1DRAFT81844).
Step 6: Thiamin monophosphate => Thiamine. Thiamin monophosphate + H2O <=> Thiamine + Orthophosphate (R02135, EC 3.1.3.1, 3.1.3.2). Catalysed by alkaline phosphatase: NEUTE1DRAFT_82595 (NEUTE1DRAFT82595); acid phosphatase: NEUTE1DRAFT_62466 (NEUTE1DRAFT62466); low molecular weight phosphotyrosine protein phosphatase: NEUTE1DRAFT_56251 (NEUTE1DRAFT56251).
Step 7: Thiamine => Thiamin diphosphate. Reaction R00619. No gene is listed for this step.

[Further reactions]
* 5-(2-Hydroxyethyl)-4-methylthiazole => 4-Methyl-5-(2-phosphooxyethyl)thiazole. ATP + 5-(2-Hydroxyethyl)-4-methylthiazole <=> ADP + 4-Methyl-5-(2-phosphooxyethyl)thiazole (R04448, EC 2.7.1.50). Catalysed by thiamine-phosphate diphosphorylase / hydroxyethylthiazole kinase: NEUTE1DRAFT_81844.
* 4-Amino-5-hydroxymethyl-2-methylpyrimidine => 4-Amino-2-methyl-5-(phosphooxymethyl)pyrimidine. ATP + 4-Amino-5-hydroxymethyl-2-methylpyrimidine <=> ADP + 4-Amino-2-methyl-5-(phosphooxymethyl)pyrimidine (R03471, EC 2.7.1.49). Catalysed by hydroxymethylpyrimidine/phosphomethylpyrimidine kinase / thiaminase: NEUTE1DRAFT_80933.
* 4-Amino-5-hydroxymethyl-2-methylpyrimidine diphosphate + 4-Methyl-5-(2-phosphooxyethyl)thiazole => Thiamin monophosphate. 4-Amino-5-hydroxymethyl-2-methylpyrimidine diphosphate + 4-Methyl-5-(2-phosphooxyethyl)thiazole <=> Diphosphate + Thiamin monophosphate (R03223, EC 2.5.1.3). Catalysed by thiamine-phosphate diphosphorylase / hydroxyethylthiazole kinase: NEUTE1DRAFT_81844.
* Thiamin diphosphate => Thiamin triphosphate. Thiamin diphosphate + ADP <=> Thiamin triphosphate + AMP (R11319, EC 2.7.4.3). Catalysed by adenylate kinase: NEUTE1DRAFT_122918 (NEUTE1DRAFT122918).
* Thiamine => 4-Amino-5-hydroxymethyl-2-methylpyrimidine + 5-(2-Hydroxyethyl)-4-methylthiazole. Thiamine + H2O <=> 4-Amino-5-hydroxymethyl-2-methylpyrimidine + 5-(2-Hydroxyethyl)-4-methylthiazole + H+ (R02133, EC 3.5.99.2). Catalysed by hydroxymethylpyrimidine/phosphomethylpyrimidine kinase / thiaminase: NEUTE1DRAFT_80933.
* 4-Amino-5-aminomethyl-2-methylpyrimidine => 4-Amino-5-hydroxymethyl-2-methylpyrimidine. 4-Amino-5-aminomethyl-2-methylpyrimidine + H2O <=> 4-Amino-5-hydroxymethyl-2-methylpyrimidine + Ammonia (R09993, EC 3.5.99.2). Catalysed by hydroxymethylpyrimidine/phosphomethylpyrimidine kinase / thiaminase: NEUTE1DRAFT_80933.
* [Enzyme]-cysteine + L-Cysteine => [Enzyme]-S-sulfanylcysteine. [Enzyme]-cysteine + L-Cysteine <=> [Enzyme]-S-sulfanylcysteine + L-Alanine (R07460, EC 2.8.1.7). Catalysed by cysteine desulfurase: NEUTE1DRAFT_77426 (NEUTE1DRAFT77426).
